A KEGG organism pathway
Organism: Lonsdalea populi (Prokaryotes > Bacteria > Enterobacteria > Lonsdalea)
Genes are placed on KEGG's reference pathway by orthology. The organism may not use every step.

Reaction sequence 1
1) Acetyl-CoA + Oxaloacetate <=> Citrate. Citrate + CoA <=> Acetyl-CoA + H2O + Oxaloacetate (R00351, EC 2.3.3.1). Catalysed by citrate synthase: I6N93_01185, I6N93_05515.
2) Citrate <=> Isocitrate. Citrate <=> cis-Aconitate + H2O (R01325, EC 4.2.1.3). Catalysed by aconitate hydratase 2 / 2-methylisocitrate dehydratase: acnB (I6N93_02575). Then: Isocitrate <=> cis-Aconitate + H2O (R01900, EC 4.2.1.3). Catalysed by aconitate hydratase 2 / 2-methylisocitrate dehydratase: acnB. Alternatively: Citrate <=> Isocitrate (R01324, EC 4.2.1.3). Catalysed by aconitate hydratase 2 / 2-methylisocitrate dehydratase: acnB.
3) Isocitrate => 2-Oxoglutarate. Isocitrate + NADP+ <=> Oxalosuccinate + NADPH + H+ (R01899, EC 1.1.1.42). Catalysed by isocitrate dehydrogenase: icd (I6N93_08550). Then: Oxalosuccinate <=> 2-Oxoglutarate + CO2 (R00268, EC 1.1.1.42). Catalysed by isocitrate dehydrogenase: icd. Alternatively: Isocitrate + NADP+ <=> 2-Oxoglutarate + CO2 + NADPH + H+ (R00267, EC 1.1.1.42). Catalysed by isocitrate dehydrogenase: icd.
4) 2-Oxoglutarate + Enzyme N6-(lipoyl)lysine => [Dihydrolipoyllysine-residue succinyltransferase] S-succinyldihydrolipoyllysine. 2-Oxoglutarate + Thiamin diphosphate <=> 3-Carboxy-1-hydroxypropyl-ThPP + CO2 (R00621, EC 1.2.4.2). Catalysed by 2-oxoglutarate dehydrogenase E1 component: sucA (I6N93_05540). Then: 3-Carboxy-1-hydroxypropyl-ThPP + Enzyme N6-(lipoyl)lysine <=> [Dihydrolipoyllysine-residue succinyltransferase] S-succinyldihydrolipoyllysine + Thiamin diphosphate (R03316, EC 1.2.4.2). Catalysed by 2-oxoglutarate dehydrogenase E1 component: sucA. Alternatively: 2-Oxoglutarate + Enzyme N6-(lipoyl)lysine <=> [Dihydrolipoyllysine-residue succinyltransferase] S-succinyldihydrolipoyllysine + CO2 (R01700, EC 1.2.4.2). Catalysed by 2-oxoglutarate dehydrogenase E1 component: sucA.
5) [Dihydrolipoyllysine-residue succinyltransferase] S-succinyldihydrolipoyllysine <=> Succinyl-CoA + Enzyme N6-(dihydrolipoyl)lysine. Succinyl-CoA + Enzyme N6-(dihydrolipoyl)lysine <=> CoA + [Dihydrolipoyllysine-residue succinyltransferase] S-succinyldihydrolipoyllysine (R02570, EC 2.3.1.61). Catalysed by 2-oxoglutarate dehydrogenase E2 component (dihydrolipoamide succinyltransferase): odhB (I6N93_05545).
6) Enzyme N6-(dihydrolipoyl)lysine <=> Enzyme N6-(lipoyl)lysine. Enzyme N6-(dihydrolipoyl)lysine + NAD+ <=> Enzyme N6-(lipoyl)lysine + NADH + H+ (R07618, EC 1.8.1.4). Catalysed by dihydrolipoyl dehydrogenase: lpdA (I6N93_02555).
7) Succinyl-CoA <=> Succinate. ATP + Succinate + CoA <=> ADP + Orthophosphate + Succinyl-CoA (R00405, EC 6.2.1.5). Catalysed by succinyl-CoA synthetase alpha subunit: sucD (I6N93_05555); succinyl-CoA synthetase beta subunit: sucC (I6N93_05550).
8) Succinate <=> Fumarate. Quinone + Succinate <=> Hydroquinone + Fumarate (R02164, EC 1.3.5.1). Catalysed by succinate dehydrogenase flavoprotein subunit: sdhA (I6N93_05530); succinate dehydrogenase iron-sulfur subunit: I6N93_05535; succinate dehydrogenase cytochrome b subunit: sdhC (I6N93_05520); succinate dehydrogenase membrane anchor subunit: sdhD (I6N93_05525); succinate dehydrogenase flavoprotein subunit: frdA (I6N93_01750); succinate dehydrogenase iron-sulfur subunit: I6N93_01745; succinate dehydrogenase subunit C: frdC (I6N93_01740); succinate dehydrogenase subunit D: frdD (I6N93_01735).
9) Fumarate <=> (S)-Malate. (S)-Malate <=> Fumarate + H2O (R01082, EC 4.2.1.2). Catalysed by fumarate hydratase, class I: I6N93_12650; fumarate hydratase, class II: fumC (I6N93_07720).
10) (S)-Malate => Oxaloacetate. (S)-Malate + NAD+ <=> Oxaloacetate + NADH + H+ (R00342, EC 1.1.1.37). Catalysed by malate dehydrogenase: mdh (I6N93_14105). Alternatively: (S)-Malate + Quinone <=> Oxaloacetate + Hydroquinone (R00361, EC 1.1.5.4). Catalysed by malate dehydrogenase (quinone): mqo (I6N93_11195).

Reaction sequence 2
1) Pyruvate + Thiamin diphosphate => 2-(alpha-Hydroxyethyl)thiamine diphosphate. Pyruvate + Thiamin diphosphate <=> 2-(alpha-Hydroxyethyl)thiamine diphosphate + CO2 (R00014, EC 1.2.4.1). Catalysed by pyruvate dehydrogenase E1 component: aceE (I6N93_02545).
2) 2-(alpha-Hydroxyethyl)thiamine diphosphate + Enzyme N6-(lipoyl)lysine <=> [Dihydrolipoyllysine-residue acetyltransferase] S-acetyldihydrolipoyllysine + Thiamin diphosphate (R03270, EC 1.2.4.1). Catalysed by pyruvate dehydrogenase E1 component: aceE.
3) [Dihydrolipoyllysine-residue acetyltransferase] S-acetyldihydrolipoyllysine <=> Acetyl-CoA + Enzyme N6-(dihydrolipoyl)lysine. Acetyl-CoA + Enzyme N6-(dihydrolipoyl)lysine <=> CoA + [Dihydrolipoyllysine-residue acetyltransferase] S-acetyldihydrolipoyllysine (R02569, EC 2.3.1.12). Catalysed by pyruvate dehydrogenase E2 component (dihydrolipoyllysine-residue acetyltransferase): aceF (I6N93_02550).
* Alternative to steps 1-3: Pyruvate => Acetyl-CoA. Pyruvate + CoA + NAD+ <=> Acetyl-CoA + CO2 + NADH + H+ (R00209, EC 1.2.1.104). Catalysed by pyruvate dehydrogenase E1 component: aceE; dihydrolipoyl dehydrogenase: lpdA; pyruvate dehydrogenase E2 component (dihydrolipoyllysine-residue acetyltransferase): aceF. Alternatively: 2 Reduced ferredoxin + Acetyl-CoA + CO2 + 2 H+ <=> 2 Oxidized ferredoxin + Pyruvate + CoA (R01196, EC 1.2.7.1). Catalysed by pyruvate-ferredoxin/flavodoxin oxidoreductase: nifJ (I6N93_13445). Alternatively: Pyruvate + CoA + Oxidized flavodoxin <=> Acetyl-CoA + CO2 + Reduced flavodoxin (R10866, EC 1.2.8.1). Catalysed by pyruvate-ferredoxin/flavodoxin oxidoreductase: nifJ.
4) Enzyme N6-(dihydrolipoyl)lysine <=> Enzyme N6-(lipoyl)lysine. Reaction R07618 (lpdA), as in step 6 of reaction sequence 1.

Further reactions
* Oxaloacetate => Phosphoenolpyruvate. ATP + Oxaloacetate <=> ADP + Phosphoenolpyruvate + CO2 (R00341, EC 4.1.1.49). Catalysed by phosphoenolpyruvate carboxykinase (ATP): pckA (I6N93_01215).

Compounds on the reference map, across all species
Pyruvate; Acetyl-CoA; 2-Oxoglutarate; Oxaloacetate; Succinate; Thiamin diphosphate; Phosphoenolpyruvate; Succinyl-CoA; Fumarate; (S)-Malate; Citrate; Isocitrate; cis-Aconitate; 2-(alpha-Hydroxyethyl)thiamine diphosphate; Oxalosuccinate; 3-Carboxy-1-hydroxypropyl-ThPP; Enzyme N6-(lipoyl)lysine; Enzyme N6-(dihydrolipoyl)lysine; [Dihydrolipoyllysine-residue succinyltransferase] S-succinyldihydrolipoyllysine; [Dihydrolipoyllysine-residue acetyltransferase] S-acetyldihydrolipoyllysine

Name of this pathway: Citrate cycle (TCA cycle) - Lonsdalea populi
KEGG pathway lpop00020
Class: Metabolism > Carbohydrate metabolism

The citrate cycle (TCA cycle, Krebs cycle) is an important aerobic pathway for the final steps of the oxidation of carbohydrates and fatty acids. The cycle starts with acetyl-CoA, the activated form of acetate, derived from glycolysis and pyruvate oxidation for carbohydrates and from beta oxidation of fatty acids. The two-carbon acetyl group in acetyl-CoA is transferred to the four-carbon compound of oxaloacetate to form the six-carbon compound of citrate. In a series of reactions two carbons in citrate are oxidized to CO2 and the reaction pathway supplies NADH for use in the oxidative phosphorylation and other metabolic processes. The pathway also supplies important precursor metabolites including 2-oxoglutarate. At the end of the cycle the remaining four-carbon part is transformed back to oxaloacetate. According to the genome sequence data, many organisms seem to lack genes for the full cycle, but contain genes for specific segments.

Modules complete in this genome
* Citrate cycle, first carbon oxidation, oxaloacetate => 2-oxoglutarate (M00010)
* Citrate cycle, second carbon oxidation, 2-oxoglutarate => oxaloacetate (M00011)
* Gluconeogenesis, oxaloacetate => fructose-6P (M00003)
* Citrate cycle (TCA cycle, Krebs cycle) (M00009)
* Pyruvate oxidation, pyruvate => acetyl-CoA (M00307)

Related pathways
* Glycolysis / Gluconeogenesis; Ascorbate and aldarate metabolism; Fatty acid biosynthesis; Fatty acid degradation; Oxidative phosphorylation; Arginine biosynthesis; Alanine, aspartate and glutamate metabolism; Valine, leucine and isoleucine degradation; Tyrosine metabolism; D-Amino acid metabolism; Glyoxylate and dicarboxylate metabolism
